EMBL GEMs Flectobacillus major DSM 103: Cell Envelope Biosynthesis
Organism: Flectobacillus major DSM 103
106 reactions and 47 genes.
The model file names no subsystems; reactions are grouped by the subsystem or pathway that their identifiers have in BiGG, VMH, KEGG or MetaCyc, so a group may be only a fragment of its pathway.

1. 3-oxoacyl-[acyl-carrier-protein] reductase (n-C4:0), EC 1.1.1.100
   Acetoacetyl-ACP + H+ + NADPH <-> (3R)-3-Hydroxyacyl-[acyl-carrier protein] + NADP+  (cytosol)
   Genes: WP_026993968.1 or WP_026994042.1 or WP_026994669.1 or WP_026994905.1

2. 3-hydroxyacyl-[acyl-carrier-protein] dehydratase (n-C4:0), EC 4.2.1.58
   (3R)-3-Hydroxyacyl-[acyl-carrier protein] -> But-2-enoyl-[acyl-carrier protein] + H2O  (cytosol)

3. Enoyl-[acyl-carrier-protein] reductase (NADH) (n-C4:0), EC 2.3.1.-
   But-2-enoyl-[acyl-carrier protein] + H+ + NADH -> Butyryl-ACP (n-C4:0ACP) + NAD+  (cytosol)

4. 3-oxoacyl-[acyl-carrier-protein] synthase (n-C6:0), EC 2.3.1.86
   Butyryl-ACP (n-C4:0ACP) + H+ + Malonyl-[acyl-carrier protein] -> 3-Oxohexanoyl-[acyl-carrier protein] + Acyl carrier protein + CO2  (cytosol)
   Genes: WP_026997969.1 or WP_026998007.1 or WP_044173179.1

5. 3-oxoacyl-[acyl-carrier-protein] reductase (n-C6:0), EC 2.3.1.86
   3-Oxohexanoyl-[acyl-carrier protein] + H+ + NADPH <-> (R)-3-Hydroxyhexanoyl-[acyl-carrier protein] + NADP+  (cytosol)
   Genes: WP_026993968.1 or WP_026994042.1 or WP_026994669.1 or WP_026994905.1

6. 3-hydroxyacyl-[acyl-carrier-protein] dehydratase (n-C6:0), EC 4.2.1.59
   (R)-3-Hydroxyhexanoyl-[acyl-carrier protein] -> H2O + Trans-Hex-2-enoyl-[acyl-carrier protein]  (cytosol)

7. Enoyl-[acyl-carrier-protein] reductase (NADH) (n-C6:0), EC 2.3.1.-
   H+ + NADH + Trans-Hex-2-enoyl-[acyl-carrier protein] -> Hexanoyl-ACP (n-C6:0ACP) + NAD+  (cytosol)

8. 3-oxoacyl-[acyl-carrier-protein] synthase (n-C8:0), EC 2.3.1.86
   H+ + Hexanoyl-ACP (n-C6:0ACP) + Malonyl-[acyl-carrier protein] -> 3-Oxooctanoyl-[acyl-carrier protein] + Acyl carrier protein + CO2  (cytosol)
   Genes: WP_026997969.1 or WP_026998007.1 or WP_044173179.1

9. 3-oxoacyl-[acyl-carrier-protein] reductase (n-C8:0), EC 2.3.1.86
   3-Oxooctanoyl-[acyl-carrier protein] + H+ + NADPH <-> (R)-3-Hydroxyoctanoyl-[acyl-carrier protein] + NADP+  (cytosol)
   Genes: WP_026993968.1 or WP_026994042.1 or WP_026994669.1 or WP_026994905.1

10. Acyl-[acyl-carrier-protein] synthetase (n-C14:0), EC 6.2.1.20
   Acyl carrier protein + ATP + Tetradecanoate (n-C14:0) -> AMP + Myristoyl-ACP (n-C14:0ACP) + Diphosphate  (cytosol)

11. 3-oxoacyl-[acyl-carrier-protein] synthase (n-C16:0), EC 2.3.1.86
   H+ + Malonyl-[acyl-carrier protein] + Myristoyl-ACP (n-C14:0ACP) -> 3-Oxohexadecanoyl-[acyl-carrier protein] + Acyl carrier protein + CO2  (cytosol)
   Genes: WP_026997969.1 or WP_026998007.1 or WP_044173179.1

12. 3-oxoacyl-[acyl-carrier-protein] reductase (n-C16:0), EC 2.3.1.86
   3-Oxohexadecanoyl-[acyl-carrier protein] + H+ + NADPH <-> R-3-hydroxypalmitoyl-[acyl-carrier protein] + NADP+  (cytosol)
   Genes: WP_026993968.1 or WP_026994042.1 or WP_026994669.1 or WP_026994905.1

13. 3-hydroxyacyl-[acyl-carrier-protein] dehydratase (n-C16:0), EC 4.2.1.59
   R-3-hydroxypalmitoyl-[acyl-carrier protein] -> H2O + Trans-Hexadec-2-enoyl-[acyl-carrier protein]  (cytosol)

14. Enoyl-[acyl-carrier-protein] reductase (NADPH) (n-C16:0), EC 1.3.1.10
   H+ + NADPH + Trans-Hexadec-2-enoyl-[acyl-carrier protein] -> NADP+ + Palmitoyl-ACP (n-C16:0ACP)  (cytosol)

15. 3-oxoacyl-[acyl-carrier-protein] synthase (n-C18:0), EC 2.3.1.41
   H+ + Malonyl-[acyl-carrier protein] + Palmitoyl-ACP (n-C16:0ACP) -> 3-Oxooctadecanoyl-[acyl-carrier protein] + Acyl carrier protein + CO2  (cytosol)
   Genes: WP_026997969.1 or WP_026998007.1 or WP_044173179.1

16. 3-oxoacyl-[acyl-carrier-protein] reductase (n-C18:0), EC 1.1.1.100
   3-Oxooctadecanoyl-[acyl-carrier protein] + H+ + NADPH <-> (R)-3-Hydroxyoctadecanoyl-[acyl-carrier protein] + NADP+  (cytosol)
   Genes: WP_026993968.1 or WP_026994042.1 or WP_026994669.1 or WP_026994905.1

17. 3-hydroxyacyl-[acyl-carrier-protein] dehydratase (n-C18:0), EC 4.2.1.61
   (R)-3-Hydroxyoctadecanoyl-[acyl-carrier protein] -> H2O + Trans-octadec-2-enoyl-[acyl-carrier protein]  (cytosol)

18. Enoyl-[acyl-carrier-protein] reductase (NADH) (n-C18:0), EC 1.3.1.9
   H+ + NADH + Trans-octadec-2-enoyl-[acyl-carrier protein] -> NAD+ + Octadecanoyl-ACP (n-C18:0ACP)  (cytosol)

19. Acyl-[acyl-carrier-protein] synthetase  (n-C16:0), EC 6.2.1.20
   Acyl carrier protein + ATP + Hexadecanoate (n-C16:0) -> AMP + Palmitoyl-ACP (n-C16:0ACP) + Diphosphate  (cytosol)

20. Fatty-acyl-ACP hydrolase, EC 3.1.2.14
   H2O + Palmitoyl-ACP (n-C16:0ACP) -> Acyl carrier protein + H+ + Hexadecanoate (n-C16:0)  (cytosol)
   Genes: WP_052354055.1

21. Acyl-[acyl-carrier-protein] synthetase  (n-C16:1)
   Acyl carrier protein + ATP + Hexadecenoate (n-C16:1) -> AMP + Cis-hexadec-9-enoyl-[acyl-carrier protein] (n-C16:1) + Diphosphate  (cytosol)

22. 3-oxoacyl-[acyl-carrier-protein] synthase (n-C18:1), EC 2.3.1.179
   H+ + Cis-hexadec-9-enoyl-[acyl-carrier protein] (n-C16:1) + Malonyl-[acyl-carrier protein] -> 3-oxo-cis-vacc-11-enoyl-[acyl-carrier protein] + Acyl carrier protein + CO2  (cytosol)
   Genes: WP_026997969.1 or WP_026998007.1 or WP_044173179.1

23. 3-oxoacyl-[acyl-carrier-protein] reductase (n-C18:1), EC 1.1.1.100
   3-oxo-cis-vacc-11-enoyl-[acyl-carrier protein] + H+ + NADPH -> (R)-3-hydroxy-cis-vacc-11-enoyl-[acyl-carrier protein] + NADP+  (cytosol)
   Genes: WP_026993968.1 or WP_026994042.1 or WP_026994669.1 or WP_026994905.1

24. 3-hydroxyacyl-[acyl-carrier-protein] dehydratase (n-C18:1), EC 4.2.1.61
   (R)-3-hydroxy-cis-vacc-11-enoyl-[acyl-carrier protein] -> H2O + Trans-3-cis-11-vacceoyl-[acyl-carrier protein]  (cytosol)

25. Enoyl-[acyl-carrier-protein] reductase (NADPH) (n-C18:1), EC 1.3.1.10
   H+ + NADPH + Trans-3-cis-11-vacceoyl-[acyl-carrier protein] -> NADP+ + Cis-octadec-11-enoyl-[acyl-carrier protein] (n-C18:1)  (cytosol)

26. Acyl-[acyl-carrier-protein] synthetase  (n-C18:1)
   Acyl carrier protein + ATP + Octadecenoate (n-C18:1) -> AMP + Cis-octadec-11-enoyl-[acyl-carrier protein] (n-C18:1) + Diphosphate  (cytosol)

27. Acyl-[acyl-carrier-protein] synthetase  (n-C18:0), EC 6.2.1.20
   Acyl carrier protein + ATP + Octadecanoate (n-C18:0) -> AMP + Octadecanoyl-ACP (n-C18:0ACP) + Diphosphate  (cytosol)

28. Acyl-[acyl-carrier-protein] synthetase  (n-C12:0), EC 6.2.1.
   Acyl carrier protein + ATP + Dodecanoate (n-C12:0) -> AMP + Dodecanoyl-ACP (n-C12:0ACP) + Diphosphate  (cytosol)

29. 3-oxoacyl-[acyl-carrier-protein] synthase (n-C14:0), EC 2.3.1.86
   Dodecanoyl-ACP (n-C12:0ACP) + H+ + Malonyl-[acyl-carrier protein] -> 3-Oxotetradecanoyl-[acyl-carrier protein] + Acyl carrier protein + CO2  (cytosol)
   Genes: WP_026997969.1 or WP_026998007.1 or WP_044173179.1

30. 3-oxoacyl-[acyl-carrier-protein] reductase (n-C14:0), EC 2.3.1.86
   3-Oxotetradecanoyl-[acyl-carrier protein] + H+ + NADPH <-> (R)-3-Hydroxytetradecanoyl-[acyl-carrier protein] + NADP+  (cytosol)
   Genes: WP_026993968.1 or WP_026994042.1 or WP_026994669.1 or WP_026994905.1

31. Acyl-[acyl-carrier-protein] synthetase  (n-C10:0), EC 6.2.1.20
   Acyl carrier protein + ATP + Decanoate (n-C10:0) -> AMP + Decanoyl-ACP (n-C10:0ACP) + Diphosphate  (cytosol)

32. 3-oxoacyl-[acyl-carrier-protein] synthase (n-C12:0), EC 2.3.1.86
   Decanoyl-ACP (n-C10:0ACP) + H+ + Malonyl-[acyl-carrier protein] -> 3-Oxododecanoyl-[acyl-carrier protein] + Acyl carrier protein + CO2  (cytosol)
   Genes: WP_026997969.1 or WP_026998007.1 or WP_044173179.1

33. 3-oxoacyl-[acyl-carrier-protein] reductase (n-C12:0), EC 2.3.1.86
   3-Oxododecanoyl-[acyl-carrier protein] + H+ + NADPH <-> (R)-3-Hydroxydodecanoyl-[acyl-carrier protein] + NADP+  (cytosol)
   Genes: WP_026993968.1 or WP_026994042.1 or WP_026994669.1 or WP_026994905.1

34. Acyl-[acyl-carrier-protein] synthetase  (n-C8:0), EC 6.2.1.
   Acyl carrier protein + ATP + Octanoate (n-C8:0) -> AMP + Octanoyl-ACP (n-C8:0ACP) + Diphosphate  (cytosol)

35. 3-oxoacyl-[acyl-carrier-protein] synthase (n-C10:0), EC 2.3.1.86
   H+ + Malonyl-[acyl-carrier protein] + Octanoyl-ACP (n-C8:0ACP) -> 3-Oxodecanoyl-[acyl-carrier protein] + Acyl carrier protein + CO2  (cytosol)
   Genes: WP_026997969.1 or WP_026998007.1 or WP_044173179.1

36. 3-oxoacyl-[acyl-carrier-protein] reductase (n-C10:0), EC 2.3.1.86
   3-Oxodecanoyl-[acyl-carrier protein] + H+ + NADPH <-> (R)-3-Hydroxydecanoyl-[acyl-carrier protein] + NADP+  (cytosol)
   Genes: WP_026993968.1 or WP_026994042.1 or WP_026994669.1 or WP_026994905.1

37. 3-hydroxyacyl-[acyl-carrier-protein] dehydratase (n-C10:0), EC 4.2.1.59
   (R)-3-Hydroxydecanoyl-[acyl-carrier protein] -> H2O + Trans-Dec-2-enoyl-[acyl-carrier protein]  (cytosol)

38. Trans-2-decenoyl-ACP isomerase
   Trans-Dec-2-enoyl-[acyl-carrier protein] <-> Cis-dec-3-enoyl-[acyl-carrier protein] (n-C10:1)  (cytosol)

39. 3-oxoacyl-[acyl-carrier-protein] synthase (n-C12:1), EC 2.3.1.41
   Cis-dec-3-enoyl-[acyl-carrier protein] (n-C10:1) + H+ + Malonyl-[acyl-carrier protein] -> 3-oxo-cis-dodec-5-enoyl-[acyl-carrier protein] + Acyl carrier protein + CO2  (cytosol)
   Genes: WP_026997969.1 or WP_026998007.1 or WP_044173179.1

40. 3-oxoacyl-[acyl-carrier-protein] reductase (n-C12:1), EC 1.1.1.100
   3-oxo-cis-dodec-5-enoyl-[acyl-carrier protein] + H+ + NADPH -> (R)-3-hydroxy-cis-dodec-5-enoyl-[acyl-carrier protein] + NADP+  (cytosol)
   Genes: WP_026993968.1 or WP_026994042.1 or WP_026994669.1 or WP_026994905.1

41. 3-hydroxyacyl-[acyl-carrier-protein] dehydratase (n-C12:1), EC 4.2.1.61
   (R)-3-hydroxy-cis-dodec-5-enoyl-[acyl-carrier protein] -> H2O + Trans-3-cis-5-dodecenoyl-[acyl-carrier protein]  (cytosol)

42. Enoyl-[acyl-carrier-protein] reductase (NADPH) (n-C12:1), EC 1.3.1.10
   H+ + NADPH + Trans-3-cis-5-dodecenoyl-[acyl-carrier protein] -> Cis-dodec-5-enoyl-[acyl-carrier protein] (n-C12:1) + NADP+  (cytosol)

43. 3-oxoacyl-[acyl-carrier-protein] synthase (n-C14:1), EC 2.3.1.41
   Cis-dodec-5-enoyl-[acyl-carrier protein] (n-C12:1) + H+ + Malonyl-[acyl-carrier protein] -> 3-oxo-cis-myristol-7-eoyl-[acyl-carrier protein] + Acyl carrier protein + CO2  (cytosol)
   Genes: WP_026997969.1 or WP_026998007.1 or WP_044173179.1

44. 3-oxoacyl-[acyl-carrier-protein] reductase (n-C14:1), EC 1.1.1.100
   3-oxo-cis-myristol-7-eoyl-[acyl-carrier protein] + H+ + NADPH -> (R)-3-hydroxy-cis-myristol-7-eoyl-[acyl-carrier protein] + NADP+  (cytosol)
   Genes: WP_026993968.1 or WP_026994042.1 or WP_026994669.1 or WP_026994905.1

45. 3-hydroxyacyl-[acyl-carrier-protein] dehydratase (n-C14:1), EC 4.2.1.61
   (R)-3-hydroxy-cis-myristol-7-eoyl-[acyl-carrier protein] -> H2O + Trans-3-cis-7-myristoleoyl-[acyl-carrier protein]  (cytosol)

46. Enoyl-[acyl-carrier-protein] reductase (NADH) (n-C14:1), EC 1.3.1.9
   H+ + NADH + Trans-3-cis-7-myristoleoyl-[acyl-carrier protein] -> NAD+ + Cis-tetradec-7-enoyl-[acyl-carrier protein] (n-C14:1)  (cytosol)

47. 3-oxoacyl-[acyl-carrier-protein] synthase (n-C16:1), EC 2.3.1.41
   H+ + Malonyl-[acyl-carrier protein] + Cis-tetradec-7-enoyl-[acyl-carrier protein] (n-C14:1) -> 3-oxo-cis-palm-9-eoyl-[acyl-carrier protein] + Acyl carrier protein + CO2  (cytosol)
   Genes: WP_026997969.1 or WP_026998007.1 or WP_044173179.1

48. 3-oxoacyl-[acyl-carrier-protein] reductase (n-C16:1), EC 1.1.1.100
   3-oxo-cis-palm-9-eoyl-[acyl-carrier protein] + H+ + NADPH -> (R)-3-hydroxy-cis-palm-9-eoyl-[acyl-carrier protein] + NADP+  (cytosol)
   Genes: WP_026993968.1 or WP_026994042.1 or WP_026994669.1 or WP_026994905.1

49. 3-hydroxyacyl-[acyl-carrier-protein] dehydratase (n-C16:1), EC 4.2.1.61
   (R)-3-hydroxy-cis-palm-9-eoyl-[acyl-carrier protein] -> H2O + Trans-3-cis-9-palmitoleoyl-[acyl-carrier protein]  (cytosol)

50. Enoyl-[acyl-carrier-protein] reductase (NADPH) (n-C16:1), EC 1.3.1.10
   H+ + NADPH + Trans-3-cis-9-palmitoleoyl-[acyl-carrier protein] -> Cis-hexadec-9-enoyl-[acyl-carrier protein] (n-C16:1) + NADP+  (cytosol)

51. Fatty-acyl-ACP hydrolase, EC 3.1.2.14
   H2O + Cis-hexadec-9-enoyl-[acyl-carrier protein] (n-C16:1) -> Acyl carrier protein + H+ + Hexadecenoate (n-C16:1)  (cytosol)
   Genes: WP_052354055.1

52. Fatty-acyl-ACP hydrolase, EC 3.1.2.21
   H2O + Octanoyl-ACP (n-C8:0ACP) -> Acyl carrier protein + H+ + Octanoate (n-C8:0)  (cytosol)
   Genes: WP_052354055.1

53. Fatty-acyl-ACP hydrolase, EC 3.1.2.21
   Decanoyl-ACP (n-C10:0ACP) + H2O -> Acyl carrier protein + Decanoate (n-C10:0) + H+  (cytosol)
   Genes: WP_052354055.1

54. Fatty-acyl-ACP hydrolase, EC 3.1.2.21
   Dodecanoyl-ACP (n-C12:0ACP) + H2O -> Acyl carrier protein + Dodecanoate (n-C12:0) + H+  (cytosol)
   Genes: WP_052354055.1

55. Fatty-acyl-ACP hydrolase, EC 3.1.2.14
   H2O + Myristoyl-ACP (n-C14:0ACP) -> Acyl carrier protein + H+ + Tetradecanoate (n-C14:0)  (cytosol)
   Genes: WP_052354055.1

56. D-alanine-D-alanine ligase (reversible), EC 6.3.2.4
   2 D-Alanine + ATP <-> ADP + D-Alanyl-D-alanine + H+ + Phosphate  (cytosol)
   Genes: WP_026997080.1 or WP_081681379.1

57. UDP-N-acetylmuramoyl-L-alanyl-D-glutamyl-meso-2,6-diaminopimeloyl-D-alanyl-D-alanine synthetase, EC 6.3.2.10
   D-Alanyl-D-alanine + ATP + UDP-N-acetylmuramoyl-L-alanyl-D-gamma-glutamyl-meso-2,6-diaminopimelate -> ADP + H+ + Phosphate + UDP-N-acetylmuramoyl-L-alanyl-D-glutamyl-meso-2,6-diaminopimeloyl-D-alanyl-D-alanine  (cytosol)
   Genes: WP_026997653.1

58. Phospho-N-acetylmuramoyl-pentapeptide-transferase (meso-2,6-diaminopimelate), EC 2.7.8.13
   Undecaprenyl phosphate + UDP-N-acetylmuramoyl-L-alanyl-D-glutamyl-meso-2,6-diaminopimeloyl-D-alanyl-D-alanine -> Undecaprenyl-diphospho-N-acetylmuramoyl-L-alanyl-D-glutamyl-meso-2,6-diaminopimeloyl-D-alanyl-D-alanine + UMP  (cytosol)
   Genes: WP_044171912.1

59. UDP-N-acetylglucosamine-N-acetylmuramyl-(pentapeptide)pyrophosphoryl-undecaprenol N-acetylglucosamine transferase, EC 2.4.1.227
   UDP-N-acetyl-D-glucosamine + Undecaprenyl-diphospho-N-acetylmuramoyl-L-alanyl-D-glutamyl-meso-2,6-diaminopimeloyl-D-alanyl-D-alanine -> H+ + Undecaprenyl-diphospho-N-acetylmuramoyl-(N-acetylglucosamine)-L-ala-D-glu-meso-2,6-diaminopimeloyl-D-ala-D-ala + UDP  (cytosol)
   Genes: WP_044173223.1

60. Ethanolamine ammonia-lyase, EC 4.3.1.7
   Ethanolamine -> Acetaldehyde + Ammonium  (cytosol)
   Genes: WP_044172214.1 and WP_044172224.1

61. Fatty-acid-CoA ligase (decanoate transport via vectoral Co-A coupling)
   ATP [cytosol] + CoA [cytosol] + Decanoate (n-C10:0) [periplasm] + H+ [periplasm] -> AMP [cytosol] + Decanoyl-CoA (n-C10:0CoA) [cytosol] + H+ [cytosol] + Diphosphate [cytosol]
   Genes: WP_026995267.1 or WP_044171995.1

62. Fatty-acid-CoA thioesterase (decanoate), EC 3.1.2.2
   Decanoyl-CoA (n-C10:0CoA) + H2O -> CoA + Decanoate (n-C10:0) + H+  (cytosol)

63. Fatty-acid-CoA ligase (dodecanoate transport via vectoral Co-A coupling)
   ATP [cytosol] + CoA [cytosol] + Dodecanoate (n-C12:0) [periplasm] + H+ [periplasm] -> AMP [cytosol] + Dodecanoyl-CoA (n-C12:0CoA) [cytosol] + H+ [cytosol] + Diphosphate [cytosol]
   Genes: WP_026995267.1 or WP_044171995.1

64. Fatty-acid-CoA thioesterase (dodecanoate), EC 3.1.2.2
   Dodecanoyl-CoA (n-C12:0CoA) + H2O -> CoA + Dodecanoate (n-C12:0) + H+  (cytosol)

65. Fatty-acid-CoA ligase (tetradecanoate transport via vectoral Co-A coupling)
   ATP [cytosol] + CoA [cytosol] + H+ [periplasm] + Tetradecanoate (n-C14:0) [periplasm] -> AMP [cytosol] + H+ [cytosol] + Diphosphate [cytosol] + Tetradecanoyl-CoA (n-C14:0CoA) [cytosol]
   Genes: WP_026995267.1 or WP_044171995.1

66. Fatty-acid-CoA thioesterase (tetradecanoate), EC 3.1.2.2
   H2O + Tetradecanoyl-CoA (n-C14:0CoA) -> CoA + H+ + Tetradecanoate (n-C14:0)  (cytosol)
   Genes: WP_044172976.1

67. Fatty-acid-CoA ligase (tetradecenoate transport via vectoral Co-A coupling)
   ATP [cytosol] + CoA [cytosol] + H+ [periplasm] + Tetradecenoate (n-C14:1) [periplasm] -> AMP [cytosol] + H+ [cytosol] + Diphosphate [cytosol] + Tetradecenoyl-CoA (n-C14:1CoA) [cytosol]
   Genes: WP_026995267.1 or WP_044171995.1

68. Fatty-acid-CoA ligase (hexadecanoate transport via vectoral Co-A coupling)
   ATP [cytosol] + CoA [cytosol] + H+ [periplasm] + Hexadecanoate (n-C16:0) [periplasm] -> AMP [cytosol] + H+ [cytosol] + Palmitoyl-CoA (n-C16:0CoA) [cytosol] + Diphosphate [cytosol]
   Genes: WP_026995267.1 or WP_044171995.1

69. Fatty-acid-CoA thioesterase (hexadecanoate), EC 3.1.2.22
   H2O + Palmitoyl-CoA (n-C16:0CoA) -> CoA + H+ + Hexadecanoate (n-C16:0)  (cytosol)
   Genes: WP_044172976.1

70. Fatty-acid-CoA ligase (hexadecenoate transport via vectoral Co-A coupling)
   ATP [cytosol] + CoA [cytosol] + H+ [periplasm] + Hexadecenoate (n-C16:1) [periplasm] -> AMP [cytosol] + H+ [cytosol] + Hexadecenoyl-CoA (n-C16:1CoA) [cytosol] + Diphosphate [cytosol]
   Genes: WP_026995267.1 or WP_044171995.1

71. Fatty-acid-CoA thioesterase (hexadecenoate)
   H2O + Hexadecenoyl-CoA (n-C16:1CoA) -> CoA + H+ + Hexadecenoate (n-C16:1)  (cytosol)
   Genes: WP_044172976.1

72. Fatty-acid-CoA ligase (octadecanoate transport via vectoral Co-A coupling)
   ATP [cytosol] + CoA [cytosol] + H+ [periplasm] + Octadecanoate (n-C18:0) [periplasm] -> AMP [cytosol] + H+ [cytosol] + Diphosphate [cytosol] + Stearoyl-CoA (n-C18:0CoA) [cytosol]
   Genes: WP_026995267.1 or WP_044171995.1

73. Fatty-acid-CoA ligase (octadecenoate transport via vectoral Co-A coupling)
   ATP [cytosol] + CoA [cytosol] + H+ [periplasm] + Octadecenoate (n-C18:1) [periplasm] -> AMP [cytosol] + H+ [cytosol] + Octadecenoyl-CoA (n-C18:1CoA) [cytosol] + Diphosphate [cytosol]
   Genes: WP_026995267.1 or WP_044171995.1

74. Fatty-acid-CoA thioesterase (octadecenoate)
   H2O + Octadecenoyl-CoA (n-C18:1CoA) -> CoA + H+ + Octadecenoate (n-C18:1)  (cytosol)

75. Fatty-acid-CoA ligase (hexanoate transport via vectoral Co-A coupling)
   ATP [cytosol] + CoA [cytosol] + H+ [periplasm] + Hexanoate (n-C6:0) [periplasm] -> AMP [cytosol] + H+ [cytosol] + Hexanoyl-CoA (n-C6:0CoA) [cytosol] + Diphosphate [cytosol]
   Genes: WP_026995267.1 or WP_044171995.1

76. Fatty-acid-CoA ligase (octanoate transport via vectoral Co-A coupling)
   ATP [cytosol] + CoA [cytosol] + H+ [periplasm] + Octanoate (n-C8:0) [periplasm] -> AMP [cytosol] + H+ [cytosol] + Octanoyl-CoA (n-C8:0CoA) [cytosol] + Diphosphate [cytosol]
   Genes: WP_026995267.1 or WP_044171995.1

77. Fatty-acid-CoA thioesterase (octanoate)
   H2O + Octanoyl-CoA (n-C8:0CoA) -> CoA + H+ + Octanoate (n-C8:0)  (cytosol)

78. Glucosamine-1-phosphate N-acetyltransferase, EC 2.3.1.157
   Acetyl-CoA + D-Glucosamine 1-phosphate -> N-Acetyl-D-glucosamine 1-phosphate + CoA + H+  (cytosol)
   Genes: WP_026996029.1

79. UDP-N-acetylglucosamine diphosphorylase, EC 2.7.7.23
   N-Acetyl-D-glucosamine 1-phosphate + H+ + UTP -> Diphosphate + UDP-N-acetyl-D-glucosamine  (cytosol)
   Genes: WP_026996029.1

80. UDP-N-acetylglucosamine:undecaprenylphosphate N-acetylglucosamine -1-phosphate transferase
   UDP-N-acetyl-D-glucosamine + Undecaprenyl phosphate -> UMP + Undecaprenyl diphospho N-acetyl-glucosamine  (cytosol)
   Genes: WP_044170977.1

81. UDP-N-acetylglucosamine 1-carboxyvinyltransferase, EC 2.5.1.7
   Phosphoenolpyruvate + UDP-N-acetyl-D-glucosamine -> Phosphate + UDP-N-acetyl-3-O-(1-carboxyvinyl)-D-glucosamine  (cytosol)
   Genes: WP_026994188.1

82. UDP-N-acetylenolpyruvoylglucosamine reductase, EC 1.3.1.98
   H+ + NADPH + UDP-N-acetyl-3-O-(1-carboxyvinyl)-D-glucosamine -> NADP+ + UDP-N-acetylmuramate  (cytosol)
   Genes: WP_044173834.1

83. UDP-N-acetylmuramoyl-L-alanine synthetase, EC 6.3.2.8
   L-Alanine + ATP + UDP-N-acetylmuramate -> ADP + H+ + Phosphate + UDP-N-acetylmuramoyl-L-alanine  (cytosol)
   Genes: WP_081681372.1

84. UDP-N-acetylmuramoyl-L-alanyl-D-glutamate synthetase, EC 6.3.2.9
   ATP + D-Glutamate + UDP-N-acetylmuramoyl-L-alanine -> ADP + H+ + Phosphate + UDP-N-acetylmuramoyl-L-alanyl-D-glutamate  (cytosol)
   Genes: WP_044173219.1

85. UDP-N-acetylmuramoyl-L-alanyl-D-glutamyl-meso-2,6-diaminopimelate synthetase, EC 6.3.2.13
   Meso-2,6-Diaminoheptanedioate + ATP + UDP-N-acetylmuramoyl-L-alanyl-D-glutamate -> ADP + H+ + Phosphate + UDP-N-acetylmuramoyl-L-alanyl-D-gamma-glutamyl-meso-2,6-diaminopimelate  (cytosol)
   Genes: WP_052354111.1

86. Glucose-1-phosphate thymidylyltransferase, EC 2.7.7.24
   DTTP + D-Glucose 1-phosphate + H+ -> DTDPglucose + Diphosphate  (cytosol)
   Genes: WP_026994825.1 or WP_026995330.1

87. DTDPglucose 4,6-dehydratase, EC 4.2.1.46
   DTDPglucose -> DTDP-4-dehydro-6-deoxy-D-glucose + H2O  (cytosol)
   Genes: WP_026995331.1 or WP_026995877.1 or WP_026997872.1 or WP_044171959.1

88. DTDP-4-dehydrorhamnose 3,5-epimerase, EC 5.1.3.13
   DTDP-4-dehydro-6-deoxy-D-glucose -> DTDP-4-dehydro-6-deoxy-L-mannose  (cytosol)
   Genes: WP_044174013.1

89. DTDP-4-dehydrorhamnose reductase, EC 1.1.1.133
   DTDP-4-dehydro-6-deoxy-L-mannose + H+ + NADPH -> DTDP-L-rhamnose + NADP+  (cytosol)
   Genes: WP_026994628.1

90. Glutamine-fructose-6-phosphate transaminase, EC 2.6.1.16
   D-Fructose 6-phosphate + L-Glutamine -> D-Glucosamine 6-phosphate + L-Glutamate  (cytosol)
   Genes: WP_026994507.1

91. Phosphoglucosamine mutase, EC 5.4.2.10
   D-Glucosamine 1-phosphate <-> D-Glucosamine 6-phosphate  (cytosol)

92. Glutamate racemase, EC 5.1.1.3
   D-Glutamate <-> L-Glutamate  (cytosol)
   Genes: WP_044172931.1

93. Myo-inositol 1-phosphatase, EC 3.1.3.25
   H2O + 1D-myo-Inositol 1-phosphate -> Myo-Inositol + Phosphate  (cytosol)
   Genes: WP_026998051.1

94. Murein polymerizing transglycosylase
   2 Undecaprenyl-diphospho-N-acetylmuramoyl-(N-acetylglucosamine)-L-ala-D-glu-meso-2,6-diaminopimeloyl-D-ala-D-ala -> 2 H+ + Two linked disacharide pentapeptide murein units (uncrosslinked, middle of chain) + 2 Undecaprenyl diphosphate  (extracellular space)
   Genes: WP_081681437.1

95. Murein crosslinking transpeptidase 1A:(A2pm->D-ala) (periplasm)
   Two linked disacharide pentapeptide murein units (uncrosslinked, middle of chain) -> D-Alanine + Two disacharide linked murein units, pentapeptide crosslinked tetrapeptide (A2pm->D-ala) (middle of chain)  (extracellular space)
   Genes: WP_081681437.1

96. Murein crosslinking transpeptidase 1B:(A2pm->A2pm) (periplasm)
   Two linked disacharide pentapeptide murein units (uncrosslinked, middle of chain) -> D-Alanyl-D-alanine + Two disacharide linked murein units, pentapeptide corsslinked tripeptide (A2pm->A2pm) (middle of chain)  (extracellular space)
   Genes: WP_081681437.1

97. Murein polymerizing transglycosylase 2 (three linked units)
   Two linked disacharide pentapeptide murein units (uncrosslinked, middle of chain) + Undecaprenyl-diphospho-N-acetylmuramoyl-(N-acetylglucosamine)-L-ala-D-glu-meso-2,6-diaminopimeloyl-D-ala-D-ala -> H+ + Three linked disacharide pentapeptide murein units (uncrosslinked, middle of chain) + Undecaprenyl diphosphate  (extracellular space)
   Genes: WP_081681437.1

98. Murein crosslinking transpeptidase 1A:(A2pm->D-ala) (periplasm)
   Three linked disacharide pentapeptide murein units (uncrosslinked, middle of chain) -> 2 D-Alanine + Three disacharide linked murein units (pentapeptide crosslinked tetrapeptide (A2pm->D-ala) tetrapeptide corsslinked tetrapeptide (A2pm->D-ala)) (middle of chain)  (extracellular space)
   Genes: WP_081681437.1

99. Undecaprenyl-diphosphatase (periplasm)
   H2O + Undecaprenyl diphosphate -> H+ + Phosphate + Undecaprenyl phosphate  (extracellular space)
   Genes: WP_026997764.1

100. Undecaprenyl-diphosphatase
   H2O + Undecaprenyl diphosphate -> H+ + Phosphate + Undecaprenyl phosphate  (cytosol)
   Genes: WP_026997764.1 or WP_044171235.1 or WP_044173173.1

101. Undecaprenyl phosphate 4-amino-4-deoxy L-arabinose synthase
   Undecaprenyl phosphate + Uridine 5''-diphospho-{beta}-4-deoxy-4-amino-L-arabinose -> Undecaprenyl phosphate-4-amino-4-deoxy-L-arabinose + UDP  (cytosol)
   Genes: WP_044171962.1 or WP_044172276.1

102. Undecaprenyl-diphosphatase (periplasm)
   H2O + Undecaprenyl diphosphate -> H+ + Phosphate + Undecaprenyl phosphate  (periplasm)
   Genes: WP_044171235.1 or WP_044173173.1

103. UDPgalactopyranose mutase, EC 5.4.99.9
   UDPgalactose -> UDP-D-galacto-1,4-furanose  (cytosol)
   Genes: WP_026995034.1

104. UDPglucose 6-dehydrogenase, EC 1.1.1.22
   H2O + 2 NAD+ + UDPglucose -> 3 H+ + 2 NADH + UDP-D-glucuronate  (cytosol)
   Genes: WP_026994625.1

105. GDP-mannose phyrophosphatase, EC 3.6.1.21
   GDP-D-mannose + H2O -> GMP + 2 H+ + D-Mannose 1-phosphate  (cytosol)
   Genes: WP_044173657.1

106. Mannose-1-phosphate guanylyltransferase (GDP), EC 2.7.7.22
   GDP + H+ + D-Mannose 1-phosphate -> GDP-D-mannose + Phosphate  (cytosol)
   Genes: WP_026994631.1 or WP_044172789.1